Cell wall organisation > lignin > monolignol biosynthesis > caffeic acid O-methyltransferase (COMT)
Davidia involucrata, MapMan bin assignment (PLAZA 5.0)

Identifier: 21.6.1.7
Parent bin: Cell wall organisation > lignin > monolignol biosynthesis

Genes assigned to this bin (1):
- Dinv07210
